Transport, Outer Membrane in Caldithrix abyssi DSM 13497 LF13
Subsystem of EMBL GEMs Caldithrix abyssi DSM 13497 LF13, a genome-scale metabolic model of Caldithrix abyssi DSM 13497 LF13. It holds 22 reactions and 7 genes.
The model file names no subsystems; reactions are grouped by the subsystem or pathway that their identifiers have in BiGG, VMH, KEGG or MetaCyc, so a group may be only a fragment of its pathway.

1. 3-methylbutanoic acid transport via diffusion (extracellular to periplasm) (3MBtex)
   3-Methylbutanoic acid [extracellular space] <-> 3-Methylbutanoic acid [periplasm]
   Genes: WP_006930156.1

2. 3OXOADPt LPAREN ex RPAREN (3OXOADPt_ex)
   3-Oxoadipate [extracellular space] <-> 3-Oxoadipate [periplasm]

3. 4-Hydroxybenzoate transport (extracellular) (4HBZtex)
   4-Hydroxybenzoate [extracellular space] <-> 4-Hydroxybenzoate [periplasm]
   Genes: WP_006930156.1

4. Butanol transport via diffusion (extracellular to periplasm) (BTOHtex)
   Butanol [extracellular space] <-> Butanol [periplasm]
   Genes: WP_006930156.1

5. Fatty acid (dodecanoate) transport via facilitated irreversible diffusion (extracellular to periplasm) (DDCAtexi)
   Dodecanoate (n-C12:0) [extracellular space] -> Dodecanoate (n-C12:0) [periplasm]
   Genes: WP_006928350.1

6. Fe-enterobactin transport via ton system (extracellular) (FEENTERtonex)
   Fe-enterobactin [extracellular space] + H+ [periplasm] -> H+ [cytosol] + Fe-enterobactin [periplasm]

7. Guanine transport via diffusion (extracellular to periplasm) (GUAtex)
   Guanine [extracellular space] <-> Guanine [periplasm]
   Genes: WP_006930156.1

8. Hexadecanoate transport via facilitated irreversible diffusion (extracellular to periplasm) (HDCAtexi)
   Hexadecanoate (n-C16:0) [extracellular space] -> Hexadecanoate (n-C16:0) [periplasm]
   Genes: WP_006928350.1

9. Hexadecenoate transport via facilitated irreversible diffusion (extracellular to periplasm) (HDCEAtexi)
   Hexadecenoate (n-C16:1) [extracellular space] -> Hexadecenoate (n-C16:1) [periplasm]
   Genes: WP_006928350.1

10. 4-hydroxyphenylacetate transport via diffusion (extracellular to periplasm) (HPAtex)
   4-Hydroxyphenylacetate [extracellular space] <-> 4-Hydroxyphenylacetate [periplasm]
   Genes: WP_006928357.1

11. Isobutyrate transport via diffusion (extracellular to periplasm) (IBTtex)
   Isobutyrate [extracellular space] <-> Isobutyrate [periplasm]
   Genes: WP_006930156.1

12. KDO(2)-lipid IV A transport via vector (periplasm to extracellular) (K2L4Atex)
   KDO(2)-lipid IV(A) [periplasm] -> KDO(2)-lipid IV(A) [extracellular space]

13. Octadecanoate transport via facilitated irreversible diffusion (extracellular to periplasm) (OCDCAtexi)
   Octadecanoate (n-C18:0) [extracellular space] -> Octadecanoate (n-C18:0) [periplasm]
   Genes: WP_006928350.1

14. Octadecenoate (n-C18:1) transport via facilitated irreversible diffusion (extracellular to periplasm) (OCDCEAtexi)
   Octadecenoate (n-C18:1) [extracellular space] -> Octadecenoate (n-C18:1) [periplasm]
   Genes: WP_006928350.1

15. Oxalate:Formate antiporter (extracellular to periplasm) (OXFOtex)
   Oxalate [extracellular space] <-> Oxalate [periplasm]
   Genes: WP_006930156.1

16. Toluene  outer membrane porin transport (TOLtex)
   Toluene [extracellular space] <-> Toluene [periplasm]
   Genes: WP_006930156.1

17. Tetradecanoate transport via facilitated irreversible diffusion (extracellular to periplasm) (TTDCAtexi)
   Tetradecanoate (n-C14:0) [extracellular space] -> Tetradecanoate (n-C14:0) [periplasm]
   Genes: WP_006928350.1

18. Tetradecenoate transport via facilitated irreversible diffusion (extracellular to periplasm) (TTDCEAtexi)
   Tetradecenoate (n-C14:1) [extracellular space] -> Tetradecenoate (n-C14:1) [periplasm]
   Genes: WP_006928350.1

19. Novobiocin transport via diffusion (extracellular to periplasm) (NOVBCNtex)
   Novobiocin [extracellular space] <-> Novobiocin [periplasm]
   Genes: none (spontaneous)

20. Novobiocin transport via TolC system (NOVBCNtpp)
   H+ [periplasm] + Novobiocin [periplasm] -> H+ [cytosol] + Novobiocin [extracellular space]
   Genes: (WP_006927078.1 and WP_006928417.1 and WP_081475113.1) or (WP_006927078.1 and WP_006929051.1 and WP_081475113.1)

21. Rifampin transport via diffusion (extracellular to periplasm) (RFAMPtex)
   Rifampin [extracellular space] <-> Rifampin [periplasm]
   Genes: none (spontaneous)

22. Rifampin transport via TolC system (RFAMPtpp)
   H+ [periplasm] + Rifampin [periplasm] -> H+ [cytosol] + Rifampin [extracellular space]
   Genes: (WP_006927078.1 and WP_006928417.1 and WP_081475113.1) or (WP_006927078.1 and WP_006929051.1 and WP_081475113.1)